# Cellular respiration > glycolysis > cytosolic glycolysis > fructose-bisphosphate aldolase (FBA)

Organism: Olea europaea
Source: MapMan bin assignment (PLAZA 5.0)

Genes assigned to this bin (3):
- Oeu018720.1
- Oeu019696.1
- Oeu040532.1

Identifier: 2.1.1.2
Parent bin: Cellular respiration > glycolysis > cytosolic glycolysis
